Organism: Leptobacterium flavescens. Proteins placed by automatic annotation (unreviewed entries).

Sub-pathway: phenylpyruvate from prephenate
Step 1 of 1: prephenate dehydratase (EC 4.2.1.51). Genes: GWK08_03605 (A0A6P0UND7)
  prephenate + H(+) = 3-phenylpyruvate + CO2 + H2O [RHEA:21648]

Pathway: L-phenylalanine biosynthesis (amino-acid biosynthesis) in Leptobacterium flavescens.
